vegfc
Organism: Xenopus tropicalis

Receptors in cell-cell communication lists:
- flt4: listed by ConnectomeDB2025; inferred from the human pair; PMID 12881528, 16530705, 27159393, 8617204, 8700872
- itga9: listed by ConnectomeDB2025; inferred from the human pair; PMID 15590642
- itgb1: listed by ConnectomeDB2025; inferred from the human pair; PMID 15590642
- kdr: listed by ConnectomeDB2025; inferred from the human pair; PMID 11332691, 8617204
- nrp2: listed by ConnectomeDB2025; inferred from the human pair; PMID 16816121, 25752543